Pathway: Protein export - Microbacterium elymi
KEGG pathway mely03060
Organism: Microbacterium elymi (Prokaryotes > Bacteria > Actinomycetota > Microbacterium)
Derived from the reference map by orthology, which does not show that the pathway is active here.
Only part of this genome's gene assignments is listed here.
Class: Genetic Information Processing > Folding, sorting and degradation

The protein export is the active transport of proteins from the cytoplasm to the exterior of the cell, or to the periplasmic compartment in Gram-negative bacteria. The sec dependent pathway is the general protein export system that transports newly synthesized proteins into or across the cell membrane. The translocation channel is formed from a conserved trimeric membrane protein complex, called the Sec61/SecY complex. The twin-arginine translocation (Tat) pathway is another protein transport system that transports folded proteins in bacteria, archaea, and chloroplasts. Many Tat systems comprise three functionally different membrane proteins, TatA, TatB, and TatC, but TatA and TatE seem to have overlapping functions, with TatA having by far the more important role.

Genes:
- ffs (L2X98_31825): signal recognition particle 4.5S RNA [K01983]
- secE (L2X98_00475): preprotein translocase subunit SecE [K03073]
- secF (L2X98_14630): preprotein translocase subunit SecF [K03074]
- secG (L2X98_15910): preprotein translocase subunit SecG [K03075]
- L2X98_33885: signal peptidase II [K03101; EC 3.4.23.36]
- ffh (L2X98_13245): signal recognition particle protein [K03106; EC 3.6.5.4]
- tatA (L2X98_18675): sec-independent protein translocase protein TatA [K03116]
- L2X98_33980: signal peptidase I [K13280; EC 3.4.21.89]
